Gut microbiome atlas model msp_1838: Valine, leucine and isoleucine degradation
Organism: unclassified Fusobacterium (metagenomic species pangenome msp_1838)
6 reactions.
The model file names no subsystems; reactions are grouped by the subsystem or pathway that their identifiers have in BiGG, VMH, KEGG or MetaCyc, so a group may be only a fragment of its pathway.

reaction | equation | compartment | EC | gene rule | PMID
(R)-2-Methyl-3-oxopropanoyl-CoA CoA-carbonylmutase | L-methylmalonyl-CoA <=> Succinyl-CoA | cytosol | 5.4.99.2 | - | -
L-Leucine:2-oxoglutarate aminotransferase | 2-Oxoglutarate + L-Leucine <=> L-Glutamate + 4MOP | cytosol | 2.6.1.42, 2.6.1.6, 2.6.1.67 | - | -
L-Valine:2-oxoglutarate aminotransferase | 2-Oxoglutarate + L-Valine <=> L-Glutamate + 3-Methyl-2-oxobutanoate | cytosol | 2.6.1.42, 2.6.1.6 | - | -
L-Isoleucine:2-oxoglutarate aminotransferase | 2-Oxoglutarate + L-Isoleucine <=> L-Glutamate + 3MOP | cytosol | 2.6.1.42 | - | -
(S)-Methylmalonate semialdehyde:NAD+ oxidoreductase | H2O + NAD + 3-Oxo-2-methylpropanoate => NADH + 2 H+ + Methylmalonate | cytosol | 1.2.1.3 | - | -
3-Methylbutanoyl-CoA:(acceptor) 2,3-oxidoreductase | FADH2 + Dimethylacryloyl-CoA => FAD + Isovaleryl-CoA | cytosol | 1.3.99.3, 1.3.99.10 | - | -